MapMan bin: RNA biosynthesis > RNA polymerase II-dependent transcription > transcription initiation > TFIIh basal transcription factor complex > CAK kinase module
Species: Vanilla planifolia
Database: MapMan bin assignment (PLAZA 5.0)
Identifier: 15.3.3.5.2
Parent bin: RNA biosynthesis > RNA polymerase II-dependent transcription > transcription initiation > TFIIh basal transcription factor complex
Child terms with annotated genes: RNA biosynthesis > RNA polymerase II-dependent transcription > transcription initiation > TFIIh basal transcription factor complex > CAK kinase module > cyclin component (3); RNA biosynthesis > RNA polymerase II-dependent transcription > transcription initiation > TFIIh basal transcription factor complex > CAK kinase module > cyclin-dependent kinase component (2); RNA biosynthesis > RNA polymerase II-dependent transcription > transcription initiation > TFIIh basal transcription factor complex > CAK kinase module > scaffolding component TFB3 (1)

RNA biosynthesis > RNA polymerase II-dependent transcription > transcription initiation > TFIIh basal transcription factor complex > CAK kinase module > cyclin component (3):
- HPP92_001407
- HPP92_024286
- HPP92_024312

RNA biosynthesis > RNA polymerase II-dependent transcription > transcription initiation > TFIIh basal transcription factor complex > CAK kinase module > cyclin-dependent kinase component (2):
- HPP92_015722
- HPP92_026638

RNA biosynthesis > RNA polymerase II-dependent transcription > transcription initiation > TFIIh basal transcription factor complex > CAK kinase module > scaffolding component TFB3 (1):
HPP92_021390
